# Amino sugar and nucleotide sugar metabolism - Sphingomonas psychrotolerans
KEGG pathway sphc00520
Organism: Sphingomonas psychrotolerans (Prokaryotes > Bacteria > Alphaproteobacteria > Sphingomonas)
Genes are placed on KEGG's reference pathway by orthology. The organism may not use every step.
Class: Metabolism > Glycan biosynthesis and metabolism

UDP-MurNAc biosynthesis, Fru-6P => UDP-MurNAc (module M00995, complete in this genome)
Step 1: D-Fructose 6-phosphate => D-Glucosamine 6-phosphate. L-Glutamine + D-Fructose 6-phosphate <=> L-Glutamate + D-Glucosamine 6-phosphate (R00768, EC 2.6.1.16). Catalysed by glutamine---fructose-6-phosphate transaminase (isomerizing): CVN68_07590, glmS (CVN68_21345).
Step 2: D-Glucosamine 6-phosphate <=> alpha-D-Glucosamine 1-phosphate. alpha-D-Glucosamine 1-phosphate <=> D-Glucosamine 6-phosphate (R02060, EC 5.4.2.10). Catalysed by phosphoglucosamine mutase: CVN68_13125.
Step 3: alpha-D-Glucosamine 1-phosphate => N-Acetyl-alpha-D-glucosamine 1-phosphate. Acetyl-CoA + alpha-D-Glucosamine 1-phosphate <=> CoA + N-Acetyl-alpha-D-glucosamine 1-phosphate (R05332, EC 2.3.1.157). Catalysed by bifunctional UDP-N-acetylglucosamine pyrophosphorylase / glucosamine-1-phosphate N-acetyltransferase: glmU (CVN68_21335).
Step 4: N-Acetyl-alpha-D-glucosamine 1-phosphate => UDP-N-acetyl-alpha-D-glucosamine. UTP + N-Acetyl-alpha-D-glucosamine 1-phosphate <=> Diphosphate + UDP-N-acetyl-alpha-D-glucosamine (R00416, EC 2.7.7.23). Catalysed by bifunctional UDP-N-acetylglucosamine pyrophosphorylase / glucosamine-1-phosphate N-acetyltransferase: glmU.
Step 5: UDP-N-acetyl-alpha-D-glucosamine => UDP-N-acetyl-3-(1-carboxyvinyl)-D-glucosamine. Phosphoenolpyruvate + UDP-N-acetyl-alpha-D-glucosamine <=> UDP-N-acetyl-3-(1-carboxyvinyl)-D-glucosamine + Orthophosphate (R00660, EC 2.5.1.7). Catalysed by UDP-N-acetylglucosamine 1-carboxyvinyltransferase: murA (CVN68_18305).
Step 6: UDP-N-acetyl-3-(1-carboxyvinyl)-D-glucosamine => UDP-N-acetylmuramate. UDP-N-acetylmuramate + NAD+ <=> UDP-N-acetyl-3-(1-carboxyvinyl)-D-glucosamine + NADH + H+ (R03191, EC 1.3.1.98). Catalysed by UDP-N-acetylmuramate dehydrogenase: CVN68_07975. Alternatively: UDP-N-acetylmuramate + NADP+ <=> UDP-N-acetyl-3-(1-carboxyvinyl)-D-glucosamine + NADPH + H+ (R03192, EC 1.3.1.98). Catalysed by UDP-N-acetylmuramate dehydrogenase: CVN68_07975.

GDP-Man biosynthesis, Fru-6P => GDP-Man (module M01000, complete in this genome)
Step 1: D-Fructose 6-phosphate <=> D-Mannose 6-phosphate. D-Mannose 6-phosphate <=> D-Fructose 6-phosphate (R00772, EC 5.3.1.8). Catalysed by mannose-6-phosphate isomerase: CVN68_18550.
Step 2: D-Mannose 6-phosphate <=> D-Mannose 1-phosphate (R01818, EC 5.4.2.8). Catalysed by phosphomannomutase: CVN68_15610.
Step 3: D-Mannose 1-phosphate <=> GDP-mannose. GTP + D-Mannose 1-phosphate <=> Diphosphate + GDP-mannose (R00885, EC 2.7.7.13). Catalysed by mannose-1-phosphate guanylyltransferase: CVN68_18000.

UDP-GlcA/GalA biosynthesis, UDP-Glc => UDP-GlcA => UDP-GalA (module M00999, complete in this genome)
Step 1: UDP-glucose => UDP-glucuronate. UDP-glucose + H2O + 2 NAD+ <=> UDP-glucuronate + 2 NADH + 2 H+ (R00286, EC 1.1.1.22). Catalysed by UDPglucose 6-dehydrogenase: CVN68_00360, CVN68_21780.
Step 2: UDP-glucuronate <=> UDP-D-galacturonate (R01385, EC 5.1.3.6). Catalysed by UDP-glucuronate 4-epimerase: CVN68_22015.

UDP-Galf biosynthesis, UDP-Glc => UDP-Galf (module M01004, complete in this genome)
Step 1: UDP-glucose <=> UDP-alpha-D-galactose (R00291, EC 5.1.3.2). Catalysed by UDP-glucose 4-epimerase: galE (CVN68_16840).
Step 2: UDP-alpha-D-galactose <=> UDP-alpha-D-galactofuranose (R00505, EC 5.4.99.9). Catalysed by UDP-galactopyranose mutase: glf (CVN68_00515).

UDP-Glc biosynthesis, Glc => UDP-Glc (module M00549, partly present)
Step 1: alpha-D-Glucose => alpha-D-Glucose 6-phosphate. ATP + alpha-D-Glucose <=> ADP + alpha-D-Glucose 6-phosphate (R01786, EC 2.7.1.2). Catalysed by glucokinase: glk (CVN68_05580), CVN68_09480.
Step 2: alpha-D-Glucose 6-phosphate <=> D-Glucose 1-phosphate. Reaction R00959. No gene is listed for this step.
Step 3: D-Glucose 1-phosphate <=> UDP-glucose. UTP + D-Glucose 1-phosphate <=> Diphosphate + UDP-glucose (R00289, EC 2.7.7.9). Catalysed by UTP--glucose-1-phosphate uridylyltransferase: galU (CVN68_00365), galU (CVN68_21995).

UDP-MurNAc biosynthesis, anhMurNAc => UDP-MurNAc (module M00996, partly present)
Step 1: 1,6-Anhydro-N-acetyl-beta-muramate => N-Acetylmuramic acid 6-phosphate. Reaction R12755. No gene is listed for this step.
Step 2: N-Acetylmuramic acid 6-phosphate => N-Acetylmuramate. Reaction R11785. No gene is listed for this step.
Step 3: N-Acetylmuramate => N-Acetylmuramic acid alpha-1-phosphate. N-Acetylmuramate + ATP <=> N-Acetylmuramic acid alpha-1-phosphate + ADP (R11024, EC 2.7.1.221). Catalysed by N-acetylmuramate 1-kinase: CVN68_01670.
Step 4: N-Acetylmuramic acid alpha-1-phosphate => UDP-N-acetylmuramate. N-Acetylmuramic acid alpha-1-phosphate + UTP <=> UDP-N-acetylmuramate + Diphosphate (R11025, EC 2.7.7.99). Catalysed by N-acetyl-alpha-D-muramate 1-phosphate uridylyltransferase: CVN68_01675.

Further reactions
UDP-N-acetyl-alpha-D-glucosamine <=> UDP-N-acetyl-D-mannosamine (R00420, EC 5.1.3.14). Catalysed by UDP-N-acetylglucosamine 2-epimerase (non-hydrolysing): CVN68_21990.
N-Acetyl-D-glucosamine 6-phosphate => D-Glucosamine 6-phosphate. N-Acetyl-D-glucosamine 6-phosphate + H2O <=> D-Glucosamine 6-phosphate + Acetate (R02059, EC 3.5.1.25). Catalysed by N-acetylglucosamine-6-phosphate deacetylase: nagA (CVN68_07595).
N-Acetyl-D-glucosamine => N-Acetyl-D-glucosamine 6-phosphate. Protein N(pi)-phospho-L-histidine + N-Acetyl-D-glucosamine <=> Protein histidine + N-Acetyl-D-glucosamine 6-phosphate (R05199, EC 2.7.1.193). Catalysed by N-acetylglucosamine PTS system EIICBA or EIICB component: CVN68_07565.
N-Acetyl-D-glucosamine => N-Acetyl-alpha-D-glucosamine 1-phosphate. N-Acetyl-D-glucosamine + ATP <=> N-Acetyl-alpha-D-glucosamine 1-phosphate + ADP (R08968, EC 2.7.1.162, 2.7.1.-). Catalysed by N-acetylmuramate 1-kinase: CVN68_01670.
Chitobiose => N-Acetyl-D-glucosamine. Chitobiose + H2O <=> 2 N-Acetyl-D-glucosamine (R00022, EC 3.2.1.52). Catalysed by beta-N-acetylhexosaminidase: CVN68_07910; hexosaminidase: CVN68_07575, CVN68_12650.
alpha-D-Glucose 6-phosphate <=> beta-D-Fructose 6-phosphate (R02740, EC 5.3.1.9). Catalysed by glucose-6-phosphate isomerase: CVN68_13150.
alpha-D-Glucose 6-phosphate <=> D-Fructose 6-phosphate (R13199, EC 5.3.1.9). Catalysed by glucose-6-phosphate isomerase: CVN68_13150.
D-Glucose 1-phosphate <=> CDP-glucose. CTP + D-Glucose 1-phosphate <=> Diphosphate + CDP-glucose (R00956, EC 2.7.7.33). Catalysed by glucose-1-phosphate cytidylyltransferase: rfbF (CVN68_01780).
D-Glucose 1-phosphate => dTDP-glucose. dTTP + D-Glucose 1-phosphate <=> Diphosphate + dTDP-glucose (R02328, EC 2.7.7.24). Catalysed by glucose-1-phosphate thymidylyltransferase: rfbA (CVN68_21920).
1,4-beta-D-Xylan => D-Xylose. D-Xylose + 1,4-beta-D-Xylan <=> 1,4-beta-D-Xylan + H2O (R01433, EC 3.2.1.37). Catalysed by xylan 1,4-beta-xylosidase: CVN68_09105, CVN68_10950, CVN68_11165.
UDP-L-arabinose <=> UDP-L-arabinofuranose (R09009, EC 5.4.99.9). Catalysed by UDP-galactopyranose mutase: glf.
Arabinan => L-Arabinose. Arabinan + H2O <=> Arabinan + L-Arabinose (R01762, EC 3.2.1.55). Catalysed by alpha-L-arabinofuranosidase: CVN68_09285, CVN68_09315.
D-Mannose => D-Mannose 6-phosphate. Protein N(pi)-phospho-L-histidine + D-Mannose <=> Protein histidine + D-Mannose 6-phosphate (R02630, EC 2.7.1.191). Catalysed by mannose PTS system EIIA component: CVN68_03970.
D-Fructose => D-Fructose 6-phosphate. ATP + D-Fructose <=> ADP + D-Fructose 6-phosphate (R00760, EC 2.7.1.4). Catalysed by fructokinase: CVN68_01750, CVN68_12105.

Compounds on the reference map, across all species
UDP-glucose; D-Glucose; UDP-N-acetyl-alpha-D-glucosamine; UDP-alpha-D-galactose; D-Fructose 6-phosphate; D-Fructose; GDP-mannose; D-Glucose 1-phosphate; N-Acetyl-D-glucosamine; D-Mannose; UDP-glucuronate; D-Xylose; UDP-D-xylose; D-Glucuronate; UDP-N-acetyl-D-galactosamine; D-Arabinose; L-Arabinose; alpha-D-Glucose; D-Mannose 6-phosphate; GDP-L-fucose; D-Glucosamine; D-Galacturonate; D-Glucosamine 6-phosphate; N-Acetyl-D-glucosamine 6-phosphate; GDP-glucose; alpha-D-Galactose 1-phosphate; Chitin; ADP-glucose; CDP-glucose; UDP-D-galacturonate; D-Mannose 1-phosphate; N-Acetyl-D-mannosamine; alpha-D-Glucose 6-phosphate; Pectin; Chitosan; dTDP-glucose; UDP-L-arabinose; GDP-D-mannuronate; alpha-D-Galactose; L-Fucose; UDP-N-acetylmuramate; N-Acetyl-D-galactosamine; UDP-N-acetyl-D-mannosamine; UDP-apiose; Chitobiose; D-Galactosamine; GDP-L-galactose; 1,4-beta-D-Xylan; Arabinan; N-Acetylmuramate; L-Fucose 1-phosphate; UDP-alpha-D-galactofuranose; alpha-D-Xylose 1-phosphate; beta-L-Arabinose 1-phosphate; 1-Phospho-alpha-D-galacturonate; N-Acetyl-D-mannosamine 6-phosphate; N-Acetyl-alpha-D-glucosamine 1-phosphate; UDP-N-acetyl-3-(1-carboxyvinyl)-D-glucosamine; D-Glucuronate 1-phosphate; D-Glucosaminide; alpha-D-Glucosamine 1-phosphate; N-Acetyl-D-galactosamine 6-phosphate; D-Galactosamine 6-phosphate; UDP-6-sulfoquinovose; GDP-L-gulose; alpha-D-Arabinopyranose 1-phosphate; N-Acetylmuramic acid 6-phosphate; GDP-D-arabinopyranose; N-Acetyl-alpha-D-galactosamine 1-phosphate; UDP-L-arabinofuranose; 1,6-Anhydro-N-acetyl-beta-muramate; N-Acetylmuramic acid alpha-1-phosphate; alpha-D-Galactosamine 1-phosphate

Modules complete in this genome
UDP-GlcNAc biosynthesis, prokaryotes, Fru-6P => UDP-GlcNAc (M00909)
UDP-MurNAc biosynthesis, Fru-6P => UDP-MurNAc (M00995)
UDP-GlcA/GalA biosynthesis, UDP-Glc => UDP-GlcA => UDP-GalA (M00999)
UDP-Galf biosynthesis, UDP-Glc => UDP-Galf (M01004)
GDP-Man biosynthesis, Fru-6P => GDP-Man (M01000)

Related pathways
Glycolysis / Gluconeogenesis; Pentose and glucuronate interconversions; Fructose and mannose metabolism; Galactose metabolism; Ascorbate and aldarate metabolism; Starch and sucrose metabolism; Streptomycin biosynthesis; Polyketide sugar unit biosynthesis; Acarbose and validamycin biosynthesis; Biosynthesis of various nucleotide sugars; Peptidoglycan biosynthesis
